Propanoate degradation in Candidatus Thiomargarita nelsonii

Class: Organic acid metabolism. Proteins placed by automatic annotation (unreviewed entries).

Member: aconitate hydratase (EC 4.2.1.3); 2-methylisocitrate dehydratase (EC 4.2.1.99). Genes: THIOM_005461 (A0A0A6RKJ6), PN36_29930 (A0A0A6RWJ9)
  citrate = D-threo-isocitrate [RHEA:10336]
  (2S,3R)-3-hydroxybutane-1,2,3-tricarboxylate = 2-methyl-cis-aconitate + H2O [RHEA:17941]
